# External stimuli response > gravity > sensing and signalling

Organism: Brachypodium distachyon
Source: MapMan bin assignment (PLAZA 5.0)

External stimuli response > gravity > sensing and signalling > ubiquitin protein ligase (SGR9) (1):
LOC100843251

External stimuli response > gravity > sensing and signalling > signalling protein factor (LAZY) (4):
- LOC100820935 (protein LAZY 1)
- LOC100823948 (uncharacterized LOC100823948)
- LOC100830671 (uncharacterized LOC100830671)
- LOC100842803 (uncharacterized LOC100842803)

External stimuli response > gravity > sensing and signalling > regulatory protein factor (RLD) (2):
- LOC100833487 (PH, RCC1 and FYVE domains-containing protein 1)
- LOC100832036 (PH, RCC1 and FYVE domains-containing protein 1)

External stimuli response > gravity > sensing and signalling > transcription factor (SHR) (1):
- LOC100830802 (protein SHORT-ROOT 1)

External stimuli response > gravity > sensing and signalling > transcription factor (SCR) (1):
- LOC100833621 (protein SCARECROW)

External stimuli response > gravity > sensing and signalling > ubiquitin protein ligase (WAV3) (1):
LOC100836418

External stimuli response > gravity > sensing and signalling > signalling protein factor (ARG1) (3):
- LOC100826209 (chaperone protein dnaJ 16)
- LOC100831840 (chaperone protein dnaJ 15)
- LOC100840223 (chaperone protein dnaJ 16)

Identifier: 26.3.1
Parent bin: External stimuli response > gravity
Child terms with annotated genes: External stimuli response > gravity > sensing and signalling > ubiquitin protein ligase (SGR9) (1); External stimuli response > gravity > sensing and signalling > signalling protein factor (LAZY) (4); External stimuli response > gravity > sensing and signalling > regulatory protein factor (RLD) (2); External stimuli response > gravity > sensing and signalling > transcription factor (SHR) (1); External stimuli response > gravity > sensing and signalling > transcription factor (SCR) (1); External stimuli response > gravity > sensing and signalling > ubiquitin protein ligase (WAV3) (1); External stimuli response > gravity > sensing and signalling > signalling protein factor (ARG1) (3)
